A KEGG organism pathway
Organism: Ovis aries (sheep) (Eukaryotes > Animals > Mammals > Artiodactyla)
Genes are placed on KEGG's reference pathway by orthology. The organism may not use every step.

[Interactions and regulation (reference wiring, genes placed by orthology)]
* Key: -> activation, -| inhibition, => induced expression, =| repressed expression, --- binding, -+- dissociation, ..> indirect effect, -/- lost interaction, ... state change.
* NECTIN1 group (NECTIN1, NECTIN2, NECTIN3, NECTIN4) --- NECTIN1 group
* NECTIN1 group -> PARD3
* NECTIN1 group ..> SRC
* SRC -> FARP2 (phosphorylation)
* SRC ..> RAC1/RAC2/RAC3
* FARP2 -> CDC42/114108599 [CDC42]
* CDC42/114108599 [CDC42] -> WASL; WAS; IQGAP1
* CDC42/114108599 [CDC42] ..> RAC1/RAC2/RAC3
* WASL -> ACTG1/ACTB
* ACTG1/ACTB --- ACTN1/ACTN4; VCL; TJP1; CTNNA3 group (CTNNA3, CTNNA1, CTNNA2, 114110421 [CTNNA])
* ACTN1/ACTN4 --- LMO7; SSX2IP
* LMO7 --- AFDN
* AFDN --- NECTIN1 group
* AFDN -> ACTG1/ACTB
* SSX2IP --- AFDN
* CTNNA3 group --- ACTN1/ACTN4; VCL; CTNNB1
* VCL --- SORBS1
* SORBS1 --- AFDN
* WAS -> ACTG1/ACTB
* IQGAP1 -> ACTG1/ACTB
* RAC1/RAC2/RAC3 -> IQGAP1; the complex of WASF2 group (WASF2, WASF1, WASF3, 101120599 [WASF2]) + BAIAP2
* the complex of WASF2 group + BAIAP2 -> ACTG1/ACTB
* CTNND1 -> RAC1 group (RAC1, CDC42, RAC2, RAC3, 114108599 [CDC42])
* RAC1 group -| IQGAP1
* ACP1 -> CTNNB1 (dephosphorylation)
* PTPRM -> CTNNB1; CTNND1 (dephosphorylation)
* CDH1 --- CDH1; CTNNB1
* CSNK2A1/CSNK2A2/CSNK2B -> CTNNB1 (phosphorylation)
* RHOA/114116812 [RHOA]/101106246 [RHOA] -> ACTG1/ACTB
* PTPRB -> CTNNB1 (dephosphorylation)
* PTPRF -> CTNNB1 (dephosphorylation)
* PTPN1 -> CTNNB1 (dephosphorylation)
* PTPN6 -> CTNND1 (dephosphorylation)
* PTPRJ -> CTNND1 (dephosphorylation)
* CTNND1 -| RHOA/114116812 [RHOA]/101106246 [RHOA]
* TCF7 group (TCF7, TCF7L1, TCF7L2, LEF1) --- CTNNB1
* IGF1R -| CTNNB1 (phosphorylation)
* CTNNB1 -> CTNNB1
* CDH1 -+- CDH1; CTNNB1
* IQGAP1 -| CTNNB1
* SRC -| CTNNB1 (phosphorylation)
* YES1 -| CTNND1 (phosphorylation)
* YES1 -> FYN; FER (phosphorylation)
* FER -| CTNNB1; CTNND1 (phosphorylation)
* FYN -| CTNNB1; CTNND1 (phosphorylation)
* CTNNA3 group -+- CTNNB1; ACTG1/ACTB
* CTNNA3 group --- TJP1; AFDN
* ACTG1/ACTB --- AFDN
* CDH5 --- CDH5
* CDH5 --- CTNNB1
* CTNNB1 --- CCM2
* CCM2 --- PDCD10; SMURF2/SMURF1
* SMURF2/SMURF1 -| RHOA/114116812 [RHOA]/101106246 [RHOA] (ubiquitination)
* RHOA/114116812 [RHOA]/101106246 [RHOA] -> ROCK1/ROCK2
* ROCK1/ROCK2 -> MYL2 group (MYL2, MYL7, MYL9, MYL10, MRCL3, MYL11, 101105123 [MYL12], 101118735 [MYL12]) (phosphorylation)
* MET -| CTNND1; CTNNB1 (phosphorylation)
* EGFR/ERBB2 -| CTNND1; CTNNB1 (phosphorylation)
* EGFR/ERBB2 ..> MAPK1/MAPK3
* MAPK1/MAPK3 ..> SNAI2
* FGFR1 ..> SNAI1
* TGFBR2/TGFBR1 ..> SNAI1; the complex of SMAD4 + SMAD3
* HEG1 --- KRIT1
* KRIT1 --- CCM2; RAP1A/RAP1B/114113232 [RAP1B]
* RAP1A/RAP1B/114113232 [RAP1B] --- the complex of RASIP1 + RADIL
* ARHGAP29 --- RASIP1
* ARHGAP29 -| RHOA/114116812 [RHOA]/101106246 [RHOA]
* RASIP1 --- the complex of RASIP1 + RADIL
* MAP3K7/114118284 [MAP3K7] -> NLK/114118747 [NLK] (phosphorylation)

[Genes]
* NECTIN1 (101116172): nectin-1 [K06081]
* NECTIN2 (101111996): nectin-2 isoform X1 [K06531]
* NECTIN3 (101113983): nectin-3 isoform X1 [K06592]
* NECTIN4 (101123428): nectin-4 isoform X5 [K06593]
* PARD3 (101110782): partitioning defective 3 homolog isoform X3 [K04237]
* SRC (101103084): proto-oncogene tyrosine-protein kinase Src isoform X1 [K05704; EC 2.7.10.2]
* FARP2 (101123259): FERM, ARHGEF and pleckstrin domain-containing protein 2 isoform X1 [K06082]
* CDC42 (101102792): cell division control protein 42 homolog [K04393]
* 114108599: cell division control protein 42 homolog [K04393]
* RAC1 (100101233): ras-related C3 botulinum toxin substrate 1 [K04392]
* RAC2 (101107592): ras-related C3 botulinum toxin substrate 2 isoform X2 [K07860]
* RAC3 (101112406): ras-related C3 botulinum toxin substrate 3 isoform X2 [K07861]
* WASL (101106932): actin nucleation-promoting factor WASL isoform X1 [K23612]
* WAS (101114336): actin nucleation-promoting factor WAS [K05747]
* IQGAP1 (101104610): ras GTPase-activating-like protein IQGAP1 [K16848]
* BAIAP2 (101109895): brain-specific angiogenesis inhibitor 1-associated protein 2 isoform X1 [K05627]
* WASF1 (101112488): actin-binding protein WASF1 isoform X1 [K05753]
* WASF2 (101107336): actin-binding protein WASF2 [K05748]
* 101120599: LOW QUALITY PROTEIN: actin-binding protein WASF2-like [K05748]
* WASF3 (101114880): actin-binding protein WASF3 isoform X2 [K06083]
* AFDN (101115800): afadin isoform X17 [K05702]
* LMO7 (101102742): LIM domain only protein 7 isoform X1 [K06084]
* SSX2IP (101110888): afadin- and alpha-actinin-binding protein isoform X1 [K06085]
* SORBS1 (101108178): sorbin and SH3 domain-containing protein 1 isoform X13 [K06086]
* ACTN1 (101122194): alpha-actinin-1 isoform X2 [K05699]
* ACTN4 (101111737): alpha-actinin-4 isoform X1 [K05699]
* VCL (101121312): vinculin isoform X1 [K05700]
* TJP1 (443200): tight junction protein ZO-1 isoform X9 [K05701]
* CDH1 (101119747): cadherin-1 [K05689]
* CTNND1 (101122978): catenin delta-1 isoform X1 [K05690]
* CTNNB1 (100294600): catenin beta-1 [K02105]
* CTNNA3 (101123346): catenin alpha-3 isoform X5 [K05691]
* CTNNA1 (101112313): catenin alpha-1 isoform X3 [K05691]
* CTNNA2 (101121501): catenin alpha-2 isoform X1 [K05691]
* 114110421: LOW QUALITY PROTEIN: catenin alpha-1-like [K05691]
* ACTG1 (443340): actin, cytoplasmic 2 [K05692]
* ACTB (443052): actin, cytoplasmic 1 [K05692]
* RHOA (100302078): transforming protein RhoA [K04513]
* 114116812: transforming protein RhoA-like [K04513]
* 101106246: transforming protein RhoA [K04513]
* ACP1 (101119876): low molecular weight phosphotyrosine protein phosphatase isoform X1 [K14394; EC 3.1.3.2, 3.1.3.48]
* PTPRM (101102951): receptor-type tyrosine-protein phosphatase mu isoform X6 [K05693; EC 3.1.3.48]
* PTPRB (101121760): receptor-type tyrosine-protein phosphatase beta isoform X2 [K05694; EC 3.1.3.48]
* PTPRF (101111588): receptor-type tyrosine-protein phosphatase F isoform X2 [K05695; EC 3.1.3.48]
* PTPN1 (101118209): tyrosine-protein phosphatase non-receptor type 1 isoform X1 [K05696; EC 3.1.3.48]
* PTPN6 (101108643): tyrosine-protein phosphatase non-receptor type 6 isoform X1 [K05697; EC 3.1.3.48]
* PTPRJ (101121292): receptor-type tyrosine-protein phosphatase eta [K05698; EC 3.1.3.48]
* CSNK2A1 (101121957): casein kinase II subunit alpha isoform X2 [K03097; EC 2.7.11.1]
* CSNK2A2 (101122459): casein kinase II subunit alpha' isoform X2 [K03097; EC 2.7.11.1]
* CSNK2B (100216435): casein kinase II subunit beta [K03115]
* TCF7 (101101980): transcription factor 7 isoform X6 [K02620]
* TCF7L1 (100913162): transcription factor 7-like 1 isoform X1 [K04490]
* TCF7L2 (101118068): transcription factor 7-like 2 isoform X19 [K04491]
* LEF1 (780521): lymphoid enhancer-binding factor 1 isoform X8 [K04492]
* IGF1R (443515): insulin-like growth factor 1 receptor [K05087; EC 2.7.10.1]
* INSR (443431): insulin receptor isoform X1 [K04527; EC 2.7.10.1]
* MET (443076): hepatocyte growth factor receptor precursor [K05099; EC 2.7.10.1]
* EGFR (780479): epidermal growth factor receptor isoform X1 [K04361; EC 2.7.10.1]
* ERBB2 (780519): receptor tyrosine-protein kinase erbB-2 isoform X2 [K05083; EC 2.7.10.1]
* FGFR1 (780507): fibroblast growth factor receptor 1 isoform X2 [K04362; EC 2.7.10.1]
* FER (101116052): tyrosine-protein kinase Fer isoform X2 [K08889; EC 2.7.10.2]
* FYN (101109363): tyrosine-protein kinase Fyn isoform X1 [K05703; EC 2.7.10.2]
* YES1 (101104362): tyrosine-protein kinase Yes [K05705; EC 2.7.10.2]
* MAPK1 (101115485): mitogen-activated protein kinase 1 isoform X2 [K04371; EC 2.7.11.24]
* MAPK3 (101123008): mitogen-activated protein kinase 3 [K04371; EC 2.7.11.24]
* SNAI2 (100127220): zinc finger protein SNAI2 [K05706]
* SNAI1 (101117440): zinc finger protein SNAI1 [K05707]
* TGFBR1 (554326): TGF-beta receptor type-1 isoform X2 [K04674; EC 2.7.11.30]
* TGFBR2 (494191): TGF-beta receptor type-2 isoform X2 [K04388; EC 2.7.11.30]
* SMAD3 (443169): mothers against decapentaplegic homolog 3 isoform X1 [K23605]
* SMAD4 (443171): mothers against decapentaplegic homolog 4 [K04501]
* EP300 (101110136): histone acetyltransferase p300 isoform X1 [K04498; EC 2.3.1.48]
* CREBBP (101123600): CREB-binding protein [K04498; EC 2.3.1.48]
* MAP3K7 (101108056): mitogen-activated protein kinase kinase kinase 7 isoform X4 [K04427; EC 2.7.11.25]
* 114118284: mitogen-activated protein kinase kinase kinase 7-like [K04427; EC 2.7.11.25]
* NLK (101103076): serine/threonine-protein kinase NLK isoform X1 [K04468; EC 2.7.11.24]
* 114118747: LOW QUALITY PROTEIN: serine/threonine-protein kinase NLK [K04468; EC 2.7.11.24]
* CDH5 (101107462): cadherin-5 [K06533]
* HEG1 (101121656): protein HEG homolog 1 isoform X1 [K24472]
* KRIT1 (101110497): krev interaction trapped protein 1 isoform X1 [K17705]
* CCM2 (101114100): cerebral cavernous malformations 2 protein isoform X1 [K26416]
* PDCD10 (101122826): programmed cell death protein 10 [K18269]
* SMURF2 (101106698): E3 ubiquitin-protein ligase SMURF2 [K04678; EC 2.3.2.26]
* SMURF1 (101103370): E3 ubiquitin-protein ligase SMURF1 isoform X1 [K04678; EC 2.3.2.26]
* RAP1A (101115080): ras-related protein Rap-1A [K04353]
* RAP1B (101106317): ras-related protein Rap-1b [K07836]
* 114113232: ras-related protein Rap-1b [K07836]
* RASIP1 (101107986): ras-interacting protein 1 [K26417]
* RADIL (101109764): ras-associating and dilute domain-containing protein isoform X2 [K26418]
* ARHGAP29 (101107830): rho GTPase-activating protein 29 isoform X1 [K20644]
* ROCK1 (101102442): rho-associated protein kinase 1 isoform X1 [K04514; EC 2.7.11.39]
* ROCK2 (101103800): rho-associated protein kinase 2 [K17388; EC 2.7.11.39]
* MYL2 (100196904): myosin regulatory light chain 2, ventricular/cardiac muscle isoform [K10351]
* MYL7 (101117156): myosin regulatory light chain 2, atrial isoform isoform X1 [K12754]
* MYL9 (101121534): myosin regulatory light polypeptide 9 [K12755]
* MYL10 (101118074): myosin regulatory light chain 10 isoform X2 [K12756]
* 101105123: myosin regulatory light chain 12B [K12757]
* MRCL3 (100270714): myosin regulatory light chain MRCL3 [K12757]
* 101118735: myosin regulatory light polypeptide 9-like [K12757]
* MYL11 (100270715): myosin regulatory light chain 11 [K12758]

This pathway is Adherens junction - Ovis aries (sheep).
KEGG pathway oas04520
Class: Cellular Processes > Cellular community - eukaryotes

Cell-cell adherens junctions (AJs), the most common type of intercellular adhesions, are important for maintaining tissue architecture and cell polarity and can limit cell movement and proliferation. At AJs, E-cadherin serves as an essential cell adhesion molecules (CAMs). The cytoplasmic tail binds beta-catenin, which in turn binds alpha-catenin. Alpha-catenin is associated with F-actin bundles directly and indirectly. The integrity of the cadherin-catenin complex is negatively regulated by phosphorylation of beta-catenin by receptor tyrosine kinases (RTKs) and cytoplasmic tyrosine kinases (Fer, Fyn, Yes, and Src), which leads to dissociation of the cadherin-catenin complex. Integrity of this complex is positively regulated by beta -catenin phosphorylation by casein kinase II, and dephosphorylation by protein tyrosine phosphatases. Changes in the phosphorylation state of beta-catenin affect cell-cell adhesion, cell migration and the level of signaling beta-catenin. Wnt signaling acts as a positive regulator of beta-catenin by inhibiting beta-catenin degradation, which stabilizes beta-catenin, and causes its accumulation. Cadherin may acts as a negative regulator of signaling beta-catenin as it binds beta-catenin at the cell surface and thereby sequesters it from the nucleus. Nectins also function as CAMs at AJs, but are more highly concentrated at AJs than E-cadherin. Nectins transduce signals through Cdc42 and Rac, which reorganize the actin cytoskeleton, regulate the formation of AJs, and strengthen cell-cell adhesion.

[Related pathways]
* MAPK signaling pathway; Cytokine-cytokine receptor interaction; Wnt signaling pathway; TGF-beta signaling pathway; Tight junction; Regulation of actin cytoskeleton

[References]
* Nelson WJ and Nusse R. Convergence of Wnt, beta-catenin, and cadherin pathways. Science 303:1483-7 (2004) doi:10.1126/science.1094291
* Potter E et al. The cadherin-catenin system: implications for growth and differentiation of endocrine tissues. Endocr Rev 20:207-39 (1999) doi:10.1210/edrv.20.2.0362
* Beavon IR. The E-cadherin-catenin complex in tumour metastasis: structure, function and regulation. Eur J Cancer 36:1607-20 (2000) doi:10.1016/S0959-8049(00)00158-1
* Reynolds AB and Roczniak-Ferguson A. Emerging roles for p120-catenin in cell adhesion and cancer. Oncogene 23:7947-56 (2004) doi:10.1038/sj.onc.1208161
* Angst BD et al. The cadherin superfamily: diversity in form and function. J Cell Sci 114:629-41 (2001)
* Lilien J et al. Turn-off, drop-out: functional state switching of cadherins. Dev Dyn 224:18-29 (2002) doi:10.1002/dvdy.10087
* Piedra J et al. p120 Catenin-associated Fer and Fyn tyrosine kinases regulate beta-catenin Tyr-142 phosphorylation and beta-catenin-alpha-catenin Interaction. Mol Cell Biol 23:2287-97 (2003) doi:10.1128/MCB.23.7.2287-2297.2003
* Conacci-Sorrell M et al. Autoregulation of E-cadherin expression by cadherin-cadherin interactions: the roles of beta-catenin signaling, Slug, and MAPK. J Cell Biol 163:847-57 (2003) doi:10.1083/jcb.200308162
* Ciruna B and Rossant J. FGF signaling regulates mesoderm cell fate specification and morphogenetic movement at the primitive streak. Dev Cell 1:37-49 (2001) doi:10.1016/S1534-5807(01)00017-X
* Peinado H et al. Transforming growth factor beta-1 induces snail transcription factor in epithelial cell lines: mechanisms for epithelial mesenchymal transitions. J Biol Chem 278:21113-23 (2003) doi:10.1074/jbc.M211304200
* Labbe E et al. Association of Smads with lymphoid enhancer binding factor 1/T cell-specific factor mediates cooperative signaling by the transforming growth factor-beta and wnt pathways. Proc Natl Acad Sci U S A 97:8358-63 (2000) doi:10.1073/pnas.150152697
* Nakanishi H and Takai Y. Roles of nectins in cell adhesion, migration and polarization. Biol Chem 385:885-92 (2004) doi:10.1515/BC.2004.116
* Irie K et al. Roles and modes of action of nectins in cell-cell adhesion. Semin Cell Dev Biol 15:643-56 (2004) doi:10.1016/j.semcdb.2004.09.002
